Vitamins and Cofactor Biosynthesis in Arthrobacter alpinus R3 8
Subsystem of EMBL GEMs Arthrobacter alpinus R3 8, a genome-scale metabolic model of Arthrobacter alpinus R3 8. It holds 3 reactions and 3 genes.
The model file names no subsystems; reactions are grouped by the subsystem or pathway that their identifiers have in BiGG, VMH, KEGG or MetaCyc, so a group may be only a fragment of its pathway.

1. Acyl Carrier Protein Synthase, EC 3.6.1.-
   CoA + H2O -> 2 H+ + Pantetheine 4'-phosphate + Adenosine 3',5'-bisphosphate  (cytosol)
   Genes: WP_062007780.1

2. 2C-methyl-D-erythritol 2,4 cyclodiphosphate dehydratase
   2-C-methyl-D-erythritol 2,4-cyclodiphosphate + H+ + Ferredoxin (reduced form 4:2) -> 1-hydroxy-2-methyl-2-(E)-butenyl 4-diphosphate + H2O + Ferredoxin (oxidized form 4:2)  (cytosol)
   Genes: WP_062009302.1

3. Phosphopantothenate-cysteine ligase, EC 6.3.2.5
   D-4'-Phosphopantothenate + CTP + L-Cysteine -> N-((R)-4-Phosphopantothenoyl)-L-cysteine + CDP + H+ + Phosphate  (cytosol)
   Genes: WP_062009503.1

Genes: WP_062007780.1, WP_062009302.1, WP_062009503.1